Organism: Trichloromonas acetexigens. Proteins placed by automatic annotation (unreviewed entries).

Sub-pathway: L-cysteine from L-serine
Step 2 of 2: cysteine synthase (EC 2.5.1.47). Genes: FL622_11215 (A0A550JBU2), cysK (FL622_07160, A0A550JGL0), cysK (FL622_03925, A0A550JJ53)
  O-acetyl-L-serine + hydrogen sulfide = L-cysteine + acetate [RHEA:14829]

Pathway: L-cysteine biosynthesis (amino-acid biosynthesis) in Trichloromonas acetexigens.
